Organism: Capsicum annuum

Inferred computationally, by protein orthology, from the curated rice pathway; names of forms and residue numbers follow that pathway's proteins.

Steps:

(1) Spermidine synthase
Putrescine + dc-AdoMet -> MTAD + SPM
Location: cytosol
Catalyst: LOC107855970, spermidine synthase activity (EC 2.5.1.16)
Where:
  Putrescine = 1,4-butanediammonium
  dc-AdoMet = S-adenosylmethioninaminium
  MTAD = 5'-S-methyl-5'-thioadenosine
  SPM = spermidine(3+)
Follows, from another pathway: N-carbamoylputrescine amidase

Participating genes (1): LOC107855970

Pathway: Spermidine biosynthesis
Plant Reactome R-CAN-1119343; GO: spermidine biosynthetic process (GO:0008295)

Parent pathway: Amine and polyamine biosynthesis